RNA processing > RNA modification > tRNA maturation > endoribonuclease (RNase Z)
Glycine max, MapMan bin assignment (MapMan store resource 533)

Identifier: 16.2.4.5
Parent bin: RNA processing > RNA modification > tRNA maturation

Genes assigned to this bin (5):
LOC100784996 LOC100786011 LOC100807082 LOC100808196 LOC100809325
